Pentose phosphate pathway in Haloarcula pellucida

Class: Carbohydrate degradation. Proteins placed by automatic annotation (unreviewed entries).

Sub-pathway: D-ribose 5-phosphate from D-ribulose 5-phosphate (non-oxidative stage)
Step 1 of 1: ribose-5-phosphate isomerase (EC 5.3.1.6). Genes: rpiA (GCM10009030_31080, A0A830GSF8)
  aldehydo-D-ribose 5-phosphate = D-ribulose 5-phosphate [RHEA:14657]

Sub-pathway: D-ribulose 5-phosphate from D-glucose 6-phosphate (oxidative stage)
Step 1 of 3: glucose-6-phosphate dehydrogenase [NAD(P)(+)] (EC 1.1.1.363). Genes: GCM10009030_29430 (A0A830GQA1)
  D-glucose 6-phosphate + NAD(+) = 6-phospho-D-glucono-1,5-lactone + NADH + H(+) [RHEA:38215]

Not placed at a step:
Member: phosphogluconate dehydrogenase (NAD(+)-dependent, decarboxylating) (EC 1.1.1.343). Genes: GCM10009030_30030 (A0A830GQF3)
  6-phospho-D-gluconate + NAD(+) = D-ribulose 5-phosphate + CO2 + NADH [RHEA:33023]
